Agmatine biosynthesis in Hoylesella loescheii DSM 19665 = JCM 12249 = ATCC 15930

Class: Amine and polyamine biosynthesis. Proteins placed by automatic annotation (unreviewed entries).

Sub-pathway: agmatine from L-arginine
Step 1 of 1: arginine decarboxylase (EC 4.1.1.19). Genes: speA (HMPREF1991_02341, A0A069QHX9)
  L-arginine + H(+) = agmatine + CO2 [RHEA:17641]
